N-acetylneuraminate degradation in Romboutsia weinsteinii

Class: Amino-sugar metabolism. Proteins placed by automatic annotation (unreviewed entries).

Sub-pathway: D-fructose 6-phosphate from N-acetylneuraminate
Step 1 of 5: N-acetylneuraminate lyase (EC 4.1.3.3). Genes: nanA (CHL78_003265, A0A371J8A4)
  aceneuramate = aldehydo-N-acetyl-D-mannosamine + pyruvate [RHEA:23296]
Step 3 of 5: N-acylglucosamine-6-phosphate 2-epimerase (EC 5.1.3.9). Genes: nanE (CHL78_003260, A0A371J875)
  an N-acyl-D-glucosamine 6-phosphate = an N-acyl-D-mannosamine 6-phosphate [RHEA:23932]
Step 5 of 5: glucosamine-6-phosphate deaminase (EC 3.5.99.6). Genes: nagB (CHL78_016095, A0A371IZG0)
  alpha-D-glucosamine 6-phosphate + H2O = beta-D-fructose 6-phosphate + NH4(+) [RHEA:12172]
